A KEGG organism pathway
Organism: Molossus molossus (Pallas's mastiff bat) (Eukaryotes > Animals > Mammals > Chiroptera)
The steps and any description are KEGG's general ones. This genome's genes are matched to them by orthology.

## Reaction sequence 1
Step 1: D-Galactose <=> alpha-D-Galactose (R10619, EC 5.1.3.3). Catalysed by aldose 1-epimerase: GALM (118631180).
Step 2: alpha-D-Galactose => alpha-D-Galactose 1-phosphate. ATP + alpha-D-Galactose <=> ADP + alpha-D-Galactose 1-phosphate (R01092, EC 2.7.1.6). Catalysed by galactokinase: GALK1 (118634332).
Step 3: alpha-D-Galactose 1-phosphate + UDP-glucose <=> UDP-alpha-D-galactose + D-Glucose 1-phosphate. UDP-glucose + alpha-D-Galactose 1-phosphate <=> D-Glucose 1-phosphate + UDP-alpha-D-galactose (R00955, EC 2.7.7.12). Catalysed by UDPglucose--hexose-1-phosphate uridylyltransferase: GALT (118629668).
Step 4: UDP-alpha-D-galactose <=> UDP-glucose. UDP-glucose <=> UDP-alpha-D-galactose (R00291, EC 5.1.3.2). Catalysed by UDP-glucose 4-epimerase: GALE (118626475).

## Further reactions
- D-Galactose <=> Galactitol. D-Galactose + NADH + H+ <=> Galactitol + NAD+ (R01093, EC 1.1.1.21). Catalysed by aldehyde reductase: AKR1B1 (118619900).
- D-Tagatose 6-phosphate <=> D-Tagatose 1,6-bisphosphate. D-Tagatose 6-phosphate + ATP <=> D-Tagatose 1,6-bisphosphate + ADP (R03236, EC 2.7.1.11). Catalysed by 6-phosphofructokinase 1: PFKL (118617445), PFKP (118636310), PFKM (118624229).
- D-Tagatose 6-phosphate <=> D-Tagatose 1,6-bisphosphate. CTP + D-Tagatose 6-phosphate <=> CDP + D-Tagatose 1,6-bisphosphate (R03237, EC 2.7.1.11). Catalysed by 6-phosphofructokinase 1: PFKL, PFKP, PFKM.
- D-Tagatose 6-phosphate <=> D-Tagatose 1,6-bisphosphate. UTP + D-Tagatose 6-phosphate <=> UDP + D-Tagatose 1,6-bisphosphate (R03238, EC 2.7.1.11). Catalysed by 6-phosphofructokinase 1: PFKL, PFKP, PFKM.
- D-Tagatose 6-phosphate <=> D-Tagatose 1,6-bisphosphate. ITP + D-Tagatose 6-phosphate <=> IDP + D-Tagatose 1,6-bisphosphate (R03239, EC 2.7.1.11). Catalysed by 6-phosphofructokinase 1: PFKL, PFKP, PFKM.
- D-Galactose <=> Galactitol. D-Galactose + NADPH + H+ <=> Galactitol + NADP+ (R01095, EC 1.1.1.21). Catalysed by aldehyde reductase: AKR1B1.
- UDP-alpha-D-galactose => Lactose. UDP-alpha-D-galactose + D-Glucose <=> UDP + Lactose (R00503, EC 2.4.1.22). Catalysed by alpha-lactalbumin: LALBA (118624575); beta-1,4-galactosyltransferase 1: B4GALT1 (118629472); beta-1,4-galactosyltransferase 2: B4GALT2 (118626982).
- Lactose => alpha-D-Glucose + D-Galactose. Lactose + H2O <=> alpha-D-Glucose + D-Galactose (R01678, EC 3.2.1.108, 3.2.1.23). Catalysed by lactase-phlorizin hydrolase: LCT (118625706); beta-galactosidase: GLB1 (118633019).
- alpha-D-Glucose <=> alpha-D-Glucose 6-phosphate. ATP + alpha-D-Glucose <=> ADP + alpha-D-Glucose 6-phosphate (R01786, EC 2.7.1.1, 2.7.1.2). Catalysed by hexokinase: HK3 (118644012), HK2 (118630629), HKDC1 (118632470), HK1 (118632471); glucokinase: GCK (118619794).
- alpha-D-Glucose 6-phosphate <=> alpha-D-Glucose. alpha-D-Glucose 6-phosphate + H2O <=> alpha-D-Glucose + Orthophosphate (R01788, EC 3.1.3.9). Catalysed by glucose-6-phosphatase: G6PC1 (118633799), G6PC3 (118634305), G6PC2 (118625387).
- alpha-D-Galactosyl-(1->3)-1D-myo-inositol <=> D-Galactose + myo-Inositol. alpha-D-Galactosyl-(1->3)-1D-myo-inositol + H2O <=> myo-Inositol + D-Galactose (R01194, EC 3.2.1.22). Catalysed by alpha-galactosidase: GLA (118636517).
- Raffinose => Sucrose. Raffinose + H2O <=> D-Galactose + Sucrose (R01103, EC 3.2.1.22). Catalysed by alpha-galactosidase: GLA.
- Sucrose => D-Glucose + D-Fructose. Sucrose + H2O <=> D-Fructose + D-Glucose (R00801, EC 3.2.1.10, 3.2.1.20, 3.2.1.48). Catalysed by alpha-glucosidase: 118624750; sucrase-isomaltase: SI (118617283); maltase-glucoamylase: MGAM2 (118619711), MGAM (118619753); lysosomal alpha-glucosidase: GAA (118634780); neutral alpha-glucosidase C: GANC (118631903).
- Melibiose => D-Galactose + D-Glucose. Melibiose + H2O <=> D-Galactose + D-Glucose (R01101, EC 3.2.1.22). Catalysed by alpha-galactosidase: GLA.
- Stachyose => D-Galactose + Raffinose. Stachyose + H2O <=> Raffinose + D-Galactose (R03634, EC 3.2.1.22). Catalysed by alpha-galactosidase: GLA.
- D-Gal alpha 1->6D-Gal alpha 1->6D-Glucose => Melibiose + D-Galactose. D-Gal alpha 1->6D-Gal alpha 1->6D-Glucose + H2O <=> D-Galactose + Melibiose (R05549, EC 3.2.1.22). Catalysed by alpha-galactosidase: GLA.
- D-Glucose 1-phosphate <=> UDP-glucose. UTP + D-Glucose 1-phosphate <=> Diphosphate + UDP-glucose (R00289, EC 2.7.7.9). Catalysed by UTP--glucose-1-phosphate uridylyltransferase: UGP2 (118630771).
- D-Glucose 1-phosphate <=> alpha-D-Glucose 6-phosphate (R00959, EC 5.4.2.2). Catalysed by phosphoglucomutase: PGM1 (118626856); phosphoglucomutase / phosphopentomutase: PGM2 (118618692).
- 3-beta-D-Galactosyl-sn-glycerol <=> Glycerol + D-Galactose. 3-beta-D-Galactosyl-sn-glycerol + H2O <=> D-Galactose + Glycerol (R01104, EC 3.2.1.22). Catalysed by alpha-galactosidase: GLA.
- Epimelibiose <=> D-Mannose + D-Galactose. Epimelibiose + H2O <=> D-Mannose + D-Galactose (R01329, EC 3.2.1.22). Catalysed by alpha-galactosidase: GLA.
- Melibiitol <=> D-Sorbitol + D-Galactose. Melibiitol + H2O <=> D-Sorbitol + D-Galactose (R02926, EC 3.2.1.22). Catalysed by alpha-galactosidase: GLA.

This pathway is Galactose metabolism - Molossus molossus (Pallas's mastiff bat).
KEGG pathway mmf00052
Class: Metabolism > Carbohydrate metabolism

## Modules complete in this genome
- Galactose degradation, Leloir pathway, galactose => alpha-D-glucose-1P (M00632)
- UDP-Gal biosynthesis, Gal => UDP-Gal (M00554)
